A KEGG organism pathway
Organism: Ornithodoros turicata (relapsing fever tick) (Eukaryotes > Animals > other Arthropods > Chelicerates)
Derived from the reference map by orthology, which does not show that the pathway is active here.
Only part of this genome's gene assignments is listed here.

## Genes
- 135393884: elongation factor 1-alpha [K03231]
- Nmd3 (135366999): 60S ribosomal export protein NMD3 [K07562]
- lwr (135392127): ubiquitin-conjugating enzyme E2 I [K10577]
- Hel25E (135368285): ATP-dependent RNA helicase UAP56/SUB2 [K12812; EC 5.6.2.7]
- tsu (135389045): RNA-binding protein 8A [K12876]
- mago (135392622): protein mago nashi [K12877]
- tex (135396945): THO complex subunit 3 [K12880]
- Cbp80 (135388587): nuclear cap-binding protein subunit 1 [K12882]
- Cbp20 (135369512): nuclear cap-binding protein subunit 2 [K12883]
- 135396813: ATP-dependent RNA helicase [K13025; EC 5.6.2.7]
- emb (135401570): exportin-1 [K14290]
- Rae1 (135399174): mRNA export factor [K14298]
- Bin1 (135400759): histone deacetylase complex subunit SAP18 [K14324]
- Upf1 (135370043): regulator of nonsense transcripts 1 [K14326; EC 5.6.2.5, 5.6.2.3]
- Kap-alpha1 (135387979): importin subunit alpha-6/7 [K15042]
- 135388211: importin subunit alpha-1/8 [K15043]
- Cse1 (135366748): exportin-2 (importin alpha re-exporter) [K18423]
- Ranbp16 (135377383): exportin-7 [K18460]
- Dbp80 (135370053): ATP-dependent RNA helicase DDX19/DBP5 [K18655; EC 5.6.2.7]
- Tnpo (135390652): transportin-1 [K18752]
- Karybeta3 (135366760): importin-5 [K20222]
- Ipo9 (135400712): importin-9 [K20224]
- Kap-alpha3 (135367095): importin subunit alpha-4/3 [K23583]

The pathway described above: Nucleocytoplasmic transport - Ornithodoros turicata (relapsing fever tick)
KEGG pathway oti03013
Class: Genetic Information Processing > Translation

The exchange of molecules between the nucleus and cytoplasm is mediated through nuclear pore complexes (NPCs) embedded in the nuclear envelope. The NPC is composed of highly conserved, distinct structural modules: the inner pore ring, the cytoplasmic and nuclear rings as well as the cytoplasmic filaments and the nuclear basket. Nuclear transport receptors (e.g. importins and exportins) mediate translocation of cargos through the NPC. Cargo proteins harbouring a nuclear export signal (NES) bind to exportins and Ran-GTP to form an export complex in the nucleoplasm. Nuclear export of bulk mRNA is provided by the non-karyopherin transport proteins TAP-p15 in a Ran-GTP-independent manner. Several EJC factors are known to function in mRNA export.
